Phenylalanine metabolism in Debaryomyces hansenii (strain ATCC 36239 / CBS 767 / JCM 1990 / NBRC 0083 / IGC 2968)
Subsystem of Path2Models BMID000000141580, a genome-scale metabolic model of Debaryomyces hansenii (strain ATCC 36239 / CBS 767 / JCM 1990 / NBRC 0083 / IGC 2968). It holds 11 reactions and 12 genes.
The model assigns no subsystems; reactions are grouped by the KEGG pathway of their KEGG reaction, so a group may be only a fragment of its pathway. Arrows are two-way because the pipeline did not curate directions.

reaction | equation | compartment | EC | gene rule | PMID
L-Phenylalanine:2-oxoglutarate aminotransferase | 2-oxoglutarate + L-phenylalanine <=> keto-phenylpyruvate + L-glutamate | intracellular | 2.6.1.1, 2.6.1.24, 2.6.1.42, 2.6.1.5, 2.6.1.57, 2.6.1.58, 2.6.1.60, 2.6.1.7, 2.6.1.9 | ARO8 or HIS5 or AAT22 or AAT1 or AAT21 | -
Phenylpyruvate:oxygen oxidoreductase (hydroxylating,decarboxylating) | CO(2) + (2-hydroxyphenyl)acetate <=> keto-phenylpyruvate + dioxygen | intracellular | 1.13.11.27 | DEHA2F01892g | -
Phenethylamine:oxygen oxidoreductase (deaminating) | H2O + dioxygen + phenylethylamine <=> NH4(+) + hydrogen peroxide + phenylacetaldehyde | intracellular | 1.4.3.21, 1.4.3.22, 1.4.3.4, 1.4.3.6 | AMO2 or AMO1 | -
2-phenylacetamide amidohydrolase | H(+) + H2O + 2-phenylacetamide <=> H(+) + NH4(+) + phenylacetate | intracellular | 3.5.1.4 | DEHA2E23342g | -
L-phenylalanine:NAD+ oxidoreductase (deaminating) | H2O + NAD(+) + L-phenylalanine <=> H(+) + NADH(2-) + NH4(+) + keto-phenylpyruvate | intracellular | 1.4.1.20, 1.4.1.9 | ARO8 or AAT22 or AAT1 or AAT21 or HIS5 | -
Phenylacetaldehyde:NAD+ oxidoreductase | H2O + phenylacetaldehyde + NAD(+) <=> 2 H(+) + NADH(2-) + phenylacetate | intracellular | 1.2.1.39, 1.2.1.5 | DEHA2G22572g | -
R05487 | H2O + (2-hydroxyphenyl)acetate + NAD(+) <=> H(+) + NADH(2-) + dioxygen + phenylacetate | intracellular | 1.14.13.- | DEHA2D03168g | -
L-Phenylalanine:oxygen oxidoreductase (deaminating) | H2O + dioxygen + L-phenylalanine <=> NH4(+) + keto-phenylpyruvate + hydrogen peroxide | intracellular | 1.4.3.2 | ARO8 or AAT22 or AAT1 or AAT21 or HIS5 | -
phenylpyruvate carboxy-lyase (phenylacetaldehyde-forming) | H(+) + keto-phenylpyruvate <=> CO(2) + phenylacetaldehyde | intracellular | 4.1.1.-, 4.1.1.43 | ARO10 | -
Aldehyde:NADP+ oxidoreductase | H2O + phenylacetaldehyde + NADP(+) <=> H(+) + H(+) + phenylacetate + NADPH | intracellular | 1.2.1.39, 1.2.1.5 | DEHA2G22572g | -
L-phenylalanine:pyruvate aminotransferase | pyruvate + L-phenylalanine <=> keto-phenylpyruvate + L-alanine zwitterion | intracellular | 2.6.1.58 | ARO8 or AAT22 or AAT1 or AAT21 or HIS5 | -

Genes: DEHA2G22572g, AMO2, AMO1, DEHA2F01892g, ARO8, HIS5, AAT22, AAT1, AAT21, DEHA2E23342g, ARO10, DEHA2D03168g